# Glycine, serine and threonine metabolism - Thermosulfurimonas marina
KEGG pathway tmai00260
Organism: Thermosulfurimonas marina (Prokaryotes > Bacteria > Thermodesulfobacteriota > Thermosulfurimonas)
Derived from the reference map by orthology, which does not show that the pathway is active here.
Class: Metabolism > Amino acid metabolism

## Threonine biosynthesis, aspartate => homoserine => threonine (module M00018, partly present)
(1) L-Aspartate => 4-Phospho-L-aspartate. ATP + L-Aspartate <=> ADP + 4-Phospho-L-aspartate (R00480, EC 2.7.2.4). Catalysed by aspartate kinase: FVE67_04920.
(2) 4-Phospho-L-aspartate => L-Aspartate 4-semialdehyde. L-Aspartate 4-semialdehyde + Orthophosphate + NADP+ <=> 4-Phospho-L-aspartate + NADPH + H+ (R02291, EC 1.2.1.11). Catalysed by aspartate-semialdehyde dehydrogenase: FVE67_01860.
(3) L-Aspartate 4-semialdehyde <=> L-Homoserine. L-Homoserine + NAD+ <=> L-Aspartate 4-semialdehyde + NADH + H+ (R01773, EC 1.1.1.3). Catalysed by homoserine dehydrogenase: FVE67_02785. Alternatively: L-Homoserine + NADP+ <=> L-Aspartate 4-semialdehyde + NADPH + H+ (R01775, EC 1.1.1.3). Catalysed by homoserine dehydrogenase: FVE67_02785.
(4) L-Homoserine => O-Phospho-L-homoserine. Reaction R01771. No gene is listed for this step.
(5) O-Phospho-L-homoserine => L-Threonine. O-Phospho-L-homoserine + H2O <=> L-Threonine + Orthophosphate (R01466, EC 4.2.3.1). Catalysed by threonine synthase: FVE67_02905.

## Further reactions
  Glycine <=> L-Serine. 5,10-Methylenetetrahydrofolate + Glycine + H2O <=> Tetrahydrofolate + L-Serine (R00945, EC 2.1.2.1). Catalysed by glycine hydroxymethyltransferase: FVE67_06545.
  3-Phospho-D-glycerate <=> 3-Phosphonooxypyruvate. 3-Phospho-D-glycerate + NAD+ <=> 3-Phosphonooxypyruvate + NADH + H+ (R01513, EC 1.1.1.95). Catalysed by D-3-phosphoglycerate dehydrogenase / 2-oxoglutarate reductase: FVE67_00750.
  L-Serine => Phosphatidylserine. CDP-diacylglycerol + L-Serine <=> CMP + Phosphatidylserine (R01800, EC 2.7.8.8). Catalysed by CDP-diacylglycerol---serine O-phosphatidyltransferase: pssA (FVE67_07390).
  L-Serine => L-Tryptophan. L-Serine + Indoleglycerol phosphate <=> L-Tryptophan + D-Glyceraldehyde 3-phosphate + H2O (R02722, EC 4.2.1.20). Catalysed by tryptophan synthase alpha chain: FVE67_03560; tryptophan synthase beta chain: trpB (FVE67_03555); tryptophan synthase beta chain: FVE67_06190.
  2-Phospho-D-glycerate <=> 3-Phospho-D-glycerate (R01518, EC 5.4.2.12). Catalysed by 2,3-bisphosphoglycerate-independent phosphoglycerate mutase: FVE67_05100; 2,3-bisphosphoglycerate-independent phosphoglycerate mutase: FVE67_08775.

## Other genes on the map
  gcvH (FVE67_04035): glycine cleavage system protein GcvH [K02437]
